Pyridoxal 5'-phosphate salvage in Ketobacter alkanivorans

Class: Cofactor metabolism. Proteins placed by automatic annotation (unreviewed entries).

Sub-pathway: pyridoxal 5'-phosphate from pyridoxine 5'-phosphate
Step 1 of 1: pyridoxal 5'-phosphate synthase (EC 1.4.3.5). Genes: pdxH (Kalk_19385, A0A2K9LQ55)
  pyridoxine 5'-phosphate + O2 = pyridoxal 5'-phosphate + H2O2 [RHEA:15149]
  pyridoxamine 5'-phosphate + O2 + H2O = pyridoxal 5'-phosphate + H2O2 + NH4(+) [RHEA:15817]
